L-isoleucine biosynthesis in Geopseudomonas sagittaria

Class: Amino-acid biosynthesis. Proteins placed by automatic annotation (unreviewed entries).

Sub-pathway: 2-oxobutanoate from L-threonine
Step 1 of 1: threonine ammonia-lyase (EC 4.3.1.19). Genes: ilvA (SAMN05216229_104255, A0A1I5S927)
  L-threonine = 2-oxobutanoate + NH4(+) [RHEA:22108]

Sub-pathway: L-isoleucine from 2-oxobutanoate
Step 1 of 4: acetolactate synthase (EC 2.2.1.6). Genes: SAMN05216229_1045 (A0A1I5RSV9), SAMN05216229_1044 (A0A1I5RU06)
  2 pyruvate + H(+) = (2S)-2-acetolactate + CO2 [RHEA:25249]
Step 2 of 4: ketol-acid reductoisomerase (NADP(+)) (EC 1.1.1.86); ketol-acid reductoisomerase [NAD(P)(+)] (EC 1.1.1.383). Genes: ilvC (SAMN05216229_1043, A0A1I5RTY8)
  (2R)-2,3-dihydroxy-3-methylbutanoate + NADP(+) = (2S)-2-acetolactate + NADPH + H(+) [RHEA:22068]
  (2R,3R)-2,3-dihydroxy-3-methylpentanoate + NADP(+) = (S)-2-ethyl-2-hydroxy-3-oxobutanoate + NADPH + H(+) [RHEA:13493]
Step 3 of 4: dihydroxy-acid dehydratase (EC 4.2.1.9). Genes: ilvD (SAMN05216229_104240, A0A1I5S7W2)
  (2R)-2,3-dihydroxy-3-methylbutanoate = 3-methyl-2-oxobutanoate + H2O [RHEA:24809]
  (2R,3R)-2,3-dihydroxy-3-methylpentanoate = (S)-3-methyl-2-oxopentanoate + H2O [RHEA:27694]
Step 4 of 4: branched-chain-amino-acid transaminase (EC 2.6.1.42). Genes: ilvE (SAMN05216229_105175, A0A1I5SZX2)
  L-valine + 2-oxoglutarate = 3-methyl-2-oxobutanoate + L-glutamate [RHEA:24813]
  L-leucine + 2-oxoglutarate = 4-methyl-2-oxopentanoate + L-glutamate [RHEA:18321]
  L-isoleucine + 2-oxoglutarate = (S)-3-methyl-2-oxopentanoate + L-glutamate [RHEA:24801]
